A KEGG organism pathway
Organism: Paracoccus aminovorans (Prokaryotes > Bacteria > Alphaproteobacteria > Paracoccus)
The steps and any description are KEGG's general ones. This genome's genes are matched to them by orthology.

## Genes
JCM7685_2578: arginase [K01476; EC 3.5.3.1]
arcA (pAMV3p0336): Arginase [K01476; EC 3.5.3.1]
JCM7685_0629: ornithine decarboxylase [K01581; EC 4.1.1.17]
JCM7685_0661: ubiquinol-cytochrome

Name of this pathway: Efferocytosis - Paracoccus aminovorans
KEGG pathway pamn04148
Class: Cellular Processes > Transport and catabolism
